# Protein modification > phosphorylation > CMGC protein kinase superfamily > protein kinase (SRPK)

Organism: Zoysia japonica ssp. nagirizaki
Source: MapMan bin assignment (PLAZA 5.0)

Genes assigned to this bin (3):
- Zjn_sc00013.1.g04250.1.sm.mkhc
- Zjn_sc00014.1.g04130.1.sm.mkhc
- Zjn_sc00041.1.g02290.1.sm.mkhc

Identifier: 18.4.3.5
Parent bin: Protein modification > phosphorylation > CMGC protein kinase superfamily
